Organism: Mus musculus (translated from human by orthology)

Regulation collected from pathway and interaction resources:
- Phosphorylation at Ser266 by Prkcb [HPRD; PMID 15611095, 20068231]

Target: Epb41
Identifier: Q3UH12